DTDP-L-rhamnose biosynthesis in Oleiharenicola lentus

Class: Carbohydrate biosynthesis. Proteins placed by automatic annotation (unreviewed entries).

Member: dTDP-4-dehydrorhamnose reductase (EC 1.1.1.133). Genes: ESB00_00180 (A0A4Q1CD09)
  dTDP-beta-L-rhamnose + NADP(+) = dTDP-4-dehydro-beta-L-rhamnose + NADPH + H(+) [RHEA:21796]
